Organism: Glycine max
Source: MapMan bin assignment (PLAZA 5.0)

Genes assigned to this bin (1):
- IPK2 (inositol polyphosphate 6-/3-/5-kinase)

MapMan bin: Multi-process regulation > phosphatidylinositol and inositol phosphate system > biosynthesis > inositol phosphate kinase activities > inositol polyphosphate multikinase (IPK2)
Identifier: 27.5.1.5.2
Parent bin: Multi-process regulation > phosphatidylinositol and inositol phosphate system > biosynthesis > inositol phosphate kinase activities
